Organism: Secale cereale
Source: MapMan bin assignment (PLAZA 5.0)

Genes assigned to this bin (1):
- GWHGASIY030380

MapMan bin: Cell cycle organisation > cell cycle control > cyclin-dependent regulation > cyclin activities > cyclin (CYL1)
Identifier: 13.1.1.1.10
Parent bin: Cell cycle organisation > cell cycle control > cyclin-dependent regulation > cyclin activities
